Nucleotide Metabolism in Pseudophaeobacter leonis 306
Subsystem of EMBL GEMs Pseudophaeobacter leonis 306, a genome-scale metabolic model of Pseudophaeobacter leonis 306. It holds 3 reactions and 4 genes.
The model file names no subsystems; reactions are grouped by the subsystem or pathway that their identifiers have in BiGG, VMH, KEGG or MetaCyc, so a group may be only a fragment of its pathway.

reaction | equation | compartment | EC | gene rule | PMID
Adenylate kinase (Inorganic triphosphate) | AMP + Inorganic triphosphate ⇌ ADP + Diphosphate | cytosol | 2.7.4.3 | WP_083101180.1 or WP_083101292.1 | -
CTP synthase  NH3 | ATP + Ammonium + UTP → ADP + CTP + 2 H+ + Phosphate | cytosol | 6.3.4.2 | WP_083097867.1 | -
5-Methylcytosine aminohydrolase | H+ + H2O + 5-Methylcytosine ⇌ Ammonium + Thymine | cytosol | 3.5.4.1 | WP_083098898.1 | -

Genes: WP_083101180.1, WP_083101292.1, WP_083097867.1, WP_083098898.1